Response to salinity

Organism: Amborella trichopoda
Source: Plant Reactome R-ATR-9638808

Inferred computationally, by protein orthology, from the curated rice pathway; names of forms and residue numbers follow that pathway's proteins.

Parent pathway: Responses to stimuli: abiotic stimuli and stresses
Contains the pathways:
- Abscisic acid (ABA) mediated signaling
- TF network involved in salinity response

Genes (sub-pathways included) (15): ATAF1, CPK6, LOC18421978, LOC18422029, LOC18423688, LOC18425147, LOC18425614, LOC18433036, LOC18433337, LOC18435236, LOC18436175, LOC18436263, LOC18440606, LOC18442679, OZS1